Organism: Nonomuraea aridisoli. Proteins placed by automatic annotation (unreviewed entries).

Other members. Genes: C1J01_02380 (A0A2W2FE25)

Pathway: acetoin degradation (ketone degradation) in Nonomuraea aridisoli.
